# glysoja_014875 targets

Organism: Glycine soja
Source: PlantRegMap
Method: promoter scan with the factor's binding motif, no further support

Genes with the motif in their promoter (371):
glysoja_000006, glysoja_000101, glysoja_000195, glysoja_000380, glysoja_000445, glysoja_000483, glysoja_001053, glysoja_001094, glysoja_001238, glysoja_001239, glysoja_001545, glysoja_001752, glysoja_001780, glysoja_001934, glysoja_001955, glysoja_002484, glysoja_002562, glysoja_002939, glysoja_002959, glysoja_002960, glysoja_003026, glysoja_003066, glysoja_003189, glysoja_003234, glysoja_003574,
glysoja_003923, glysoja_004134, glysoja_004281, glysoja_004492, glysoja_004647, glysoja_004697, glysoja_004907, glysoja_005306, glysoja_005338, glysoja_005369, glysoja_005401, glysoja_005454, glysoja_005488, glysoja_005698, glysoja_005905, glysoja_006193, glysoja_006394, glysoja_006732, glysoja_007100, glysoja_007158, glysoja_007613, glysoja_007626, glysoja_007694, glysoja_007761, glysoja_007822,
glysoja_007874, glysoja_007954, glysoja_008034, glysoja_008072, glysoja_008370, glysoja_008862, glysoja_009235, glysoja_009418, glysoja_009466, glysoja_009514, glysoja_009558, glysoja_009834, glysoja_009977, glysoja_010065, glysoja_010340, glysoja_010388, glysoja_010395, glysoja_010515, glysoja_010596, glysoja_010605, glysoja_010735, glysoja_010840, glysoja_010858, glysoja_010900, glysoja_011004,
glysoja_011305, glysoja_011317, glysoja_011370, glysoja_011371, glysoja_011373, glysoja_011421, glysoja_011422, glysoja_011557, glysoja_011867, glysoja_011899, glysoja_011965, glysoja_012064, glysoja_012150, glysoja_012188, glysoja_012216, glysoja_012266, glysoja_012280, glysoja_012408, glysoja_012534, glysoja_012767, glysoja_012781, glysoja_012957, glysoja_012997, glysoja_013020, glysoja_013045,
glysoja_013609, glysoja_013653, glysoja_013989, glysoja_014274, glysoja_014535, glysoja_014826, glysoja_015001, glysoja_015201, glysoja_015403, glysoja_015408, glysoja_015542, glysoja_015691, glysoja_015721, glysoja_015956, glysoja_016215, glysoja_016366, glysoja_016740, glysoja_016776, glysoja_016816, glysoja_016948, glysoja_017021, glysoja_017064, glysoja_017136, glysoja_017294, glysoja_017311,
glysoja_017364, glysoja_017458, glysoja_017567, glysoja_017682, glysoja_017725, glysoja_017888, glysoja_017963, glysoja_017994, glysoja_018022, glysoja_018251, glysoja_018282, glysoja_018387, glysoja_018408, glysoja_018533, glysoja_018562, glysoja_018822, glysoja_018952, glysoja_019274, glysoja_019461, glysoja_019506, glysoja_019514, glysoja_019683, glysoja_019701, glysoja_019813, glysoja_019872,
glysoja_019885, glysoja_019965, glysoja_020211, glysoja_020368, glysoja_020404, glysoja_020471, glysoja_020566, glysoja_020573, glysoja_020826, glysoja_020868, glysoja_021044, glysoja_021046, glysoja_021116, glysoja_021174, glysoja_021304, glysoja_021370, glysoja_021828, glysoja_021863, glysoja_022124, glysoja_022145, glysoja_022171, glysoja_022179, glysoja_022227, glysoja_022263, glysoja_022340,
glysoja_022384, glysoja_022560, glysoja_022725, glysoja_022844, glysoja_022862, glysoja_022981, glysoja_023269, glysoja_023590, glysoja_023609, glysoja_023706, glysoja_023990, glysoja_024238, glysoja_024410, glysoja_024448, glysoja_024685, glysoja_024754, glysoja_024795, glysoja_024797, glysoja_025239, glysoja_025406, glysoja_025420, glysoja_025421, glysoja_025466, glysoja_025551, glysoja_025633,
glysoja_025838, glysoja_026014, glysoja_026108, glysoja_026151, glysoja_026284, glysoja_026394, glysoja_026538, glysoja_026665, glysoja_026734, glysoja_026735, glysoja_026975, glysoja_027037, glysoja_027250, glysoja_027320, glysoja_027338, glysoja_027429, glysoja_027590, glysoja_027614, glysoja_027638, glysoja_027645, glysoja_027705, glysoja_027764, glysoja_028397, glysoja_028516, glysoja_028667,
glysoja_028720, glysoja_028879, glysoja_028886, glysoja_028887, glysoja_028923, glysoja_028988, glysoja_029097, glysoja_029305, glysoja_029727, glysoja_030056, glysoja_030250, glysoja_030306, glysoja_031092, glysoja_031149, glysoja_031199, glysoja_031218, glysoja_031349, glysoja_031675, glysoja_031691, glysoja_031692, glysoja_031781, glysoja_032153, glysoja_032296, glysoja_032464, glysoja_032573,
glysoja_032614, glysoja_032774, glysoja_032831, glysoja_032887, glysoja_032947, glysoja_033111, glysoja_033153, glysoja_033204, glysoja_033229, glysoja_033639, glysoja_033677, glysoja_033993, glysoja_034299, glysoja_034308, glysoja_034334, glysoja_034380, glysoja_034692, glysoja_034791, glysoja_034800, glysoja_034932, glysoja_035786, glysoja_035922, glysoja_036034, glysoja_036322, glysoja_036342,
glysoja_036770, glysoja_036780, glysoja_036989, glysoja_037188, glysoja_037494, glysoja_037770, glysoja_038282, glysoja_038283, glysoja_038287, glysoja_038442, glysoja_038620, glysoja_038678, glysoja_039098, glysoja_039423, glysoja_039446, glysoja_039459, glysoja_040100, glysoja_040180, glysoja_040198, glysoja_040413, glysoja_040612, glysoja_040664, glysoja_040681, glysoja_040710, glysoja_041161,
glysoja_041447, glysoja_041503, glysoja_041524, glysoja_041659, glysoja_041750, glysoja_041811, glysoja_041931, glysoja_042126, glysoja_042148, glysoja_042173, glysoja_042430, glysoja_042568, glysoja_042600, glysoja_042721, glysoja_042796, glysoja_043038, glysoja_043372, glysoja_043424, glysoja_043590, glysoja_043651, glysoja_043679, glysoja_043965, glysoja_044010, glysoja_044113, glysoja_044155,
glysoja_044454, glysoja_044573, glysoja_044599, glysoja_044993, glysoja_045023, glysoja_045181, glysoja_045524, glysoja_045551, glysoja_045595, glysoja_045652, glysoja_045753, glysoja_045908, glysoja_046249, glysoja_046329, glysoja_046374, glysoja_046466, glysoja_046640, glysoja_046696, glysoja_046955, glysoja_047109, glysoja_047334, glysoja_047387, glysoja_047494, glysoja_047510, glysoja_047931,
glysoja_048157, glysoja_048164, glysoja_048481, glysoja_048602, glysoja_048692, glysoja_048803, glysoja_048826, glysoja_048885, glysoja_049221, glysoja_049232, glysoja_049377, glysoja_049414, glysoja_049795, glysoja_049853, glysoja_049931, glysoja_050040, glysoja_050203, glysoja_050230, glysoja_050262, glysoja_050311, glysoja_050322
